UDP-alpha-D-glucuronate biosynthesis in Grus americana

Class: Nucleotide-sugar biosynthesis. Proteins placed by automatic annotation (unreviewed entries).

Sub-pathway: UDP-alpha-D-glucuronate from UDP-alpha-D-glucose
Step 1 of 1: UDP-glucose 6-dehydrogenase (EC 1.1.1.22). Genes: Ugdh (GRUAME_R11007, A0A850U6F2)
  UDP-alpha-D-glucose + 2 NAD(+) + H2O = UDP-alpha-D-glucuronate + 2 NADH + 3 H(+) [RHEA:23596]
